Pathway: Fluorobenzoate degradation - Roseovarius rhodophyticola
KEGG pathway rrl00364
Organism: Roseovarius rhodophyticola (Prokaryotes > Bacteria > Alphaproteobacteria > Roseovarius)
Derived from the reference map by orthology, which does not show that the pathway is active here.
Only part of this genome's gene assignments is listed here.
Class: Metabolism > Xenobiotics biodegradation and metabolism

## Reactions
* Bromoxynil => 3,5-Dibromo-4-hydroxybenzamide. Bromoxynil + H2O <=> 3,5-Dibromo-4-hydroxybenzamide (R07780, EC 4.2.1.84). Catalysed by nitrile hydratase subunit alpha: nthA (RZS32_005035).
